Target: Dse
Organism: Rattus norvegicus (translated from human by orthology)
Identifier: A0A0G2JU02

Regulation collected from pathway and interaction resources:
A0A0G2JSI8 regulates transcription of Dse [HTRIdb; PMID 20610535]
Foxp3 regulates transcription of Dse [HTRIdb; PMID 20554955]